AGORA2 Clostridium tyrobutyricum UC7086: Tyrosine metabolism
Organism: Clostridium tyrobutyricum UC7086
10 reactions and 20 genes.

1. 3, 4-Dihydroxyphenylethyleneglycol:NAD+ Oxidoreductase (34DHOXPEGOX), EC 1.1.1.1
   3,4-Dihydroxymandelaldehyde + H+ + NADH <=> 3,4-Dihydroxyphenylethyleneglycol + NAD+  (cytosol)
   Genes: B380_RS0103175 or B380_RS0105165 or WP_026093904.1
   Rhea 31150; KEGG R04880; MetaNetX MNXR94833

2. Arogenate dehydrogenase (NAD+) (L_AROND), EC 1.3.1.43
   L-Arogenate + NAD+ <=> CO2 + NADH + L-tyrosine  (cytosol)
   Genes: 1212547.3.1977_24.peg
   MetaNetX MNXR7251

3. 2-iminoacetate synthase (2IMZS)
   S-Adenosyl-L-methionine + NADPH + L-tyrosine <=> 5-Deoxyadenosine + H+ + Iminoglycine + L-methionine + NADP+ + p-Cresol  (cytosol)
   Genes: 1212547.3.2247.peg or 1212547.3.611.peg

4. L tyrosine phenol lyase deaminating pyruvate forming (TYRL), EC 4.1.99.19
   H2O + L-tyrosine => Ammonium + Phenol + Pyruvate  (cytosol)
   MetaNetX MNXR93683

5. Tyrosine Transaminase (TYRTA), EC 2.6.1.1, 2.6.1.5, 2.6.1.57, 2.6.1.9
   2-Oxoglutarate + L-tyrosine <=> 3-(4-hydroxyphenyl)pyruvate + L-glutamate  (cytosol)
   Genes: 1212547.3.1003_21.peg or 1212547.3.1336_21.peg or 1212547.3.182_21.peg or 1212547.3.2219_16_21.peg or 1212547.3.2219_16_21.peg or 1212547.3.2329_21.peg or 1212547.3.2401_21.peg or 1212547.3.2458_21.peg or 1212547.3.2690_21.peg or 1212547.3.322_20.peg or 1212547.3.700_21.peg
   KEGG R00734; MetaNetX MNXR105000

6. prephenate dehydrogenase (PPND), EC 1.3.1.12
   NAD+ + Prephenate => 3-(4-hydroxyphenyl)pyruvate + CO2 + NADH  (cytosol)
   Genes: 1212547.3.1977_24.peg
   MetaNetX MNXR4402

7. PrephenateNADP+ oxidoreductase(decarboxylating) (PPND2), EC 1.3.1.13
   NADP+ + Prephenate => 3-(4-hydroxyphenyl)pyruvate + CO2 + NADPH  (cytosol)
   Genes: B380_RS0110160
   MetaNetX MNXR4403

8. ATP:[protein]-L-tyrosine O-phosphotransferase (receptor-type) (PTPT)
   ATP + H+ + Protein tyrosine <=> Protein Tyrosine Phosphate + ADP  (cytosol)
   Genes: WP_017750526.1

9. Catechol O-Methyltransferase (RE2124C), EC 2.1.1.6
   S-Adenosyl-L-methionine + Tyramine => N-methyltyraminium + S-Adenosyl-L-homocysteine + H+  (cytosol)
   Genes: B380_RS0112295
   MetaNetX MNXR7608

10. Aldehyde Oxidase Tyrosine Metabolism (r0559), EC 1.2.3.1
   2,5-dihydroxybenzoate + Hydrogen peroxide + H+ <=> Gentisate aldehyde + H2O + O2  (cytosol)
   Genes: CTK_RS03860 [WP_017753085.1]